Organism: Mus musculus (translated from human by orthology)
Evidence: text mining, prediction, high-throughput screens or automatic expansion of pathway diagrams; not curated as such by hand

Text-mined or predicted regulation:
- Transcription factors without a cited paper, each regulates transcription of [this gene product]: Ctcf, Egr1, Ets1, Fos, Hnf4a, Mitf, Sox2, Tfap2c [PAZAR, DoRothEA confidence D]; Max, Usf1 [ENCODE-proximal]; Smad5 [ReMap, DoRothEA confidence D]

Target: Cc2d1b
Identifier: Q8BRN9
Protein name: Coiled-coil and C2 domain-containing protein 1B